Organism: Zea mays
Source: MapMan bin assignment (PLAZA 5.0)

Voltage-gated calcium cation channel (1):
- LOC778433 (uncharacterized LOC778433)

Voltage-gated potassium cation channel (14):
- LOC100279230 (Potassium channel SKOR)
- LOC100281406 (potassium channel AKT2/3)
- LOC100384207 (uncharacterized LOC100384207)
- LOC103626996 (potassium channel KAT1)
- LOC103633710 (potassium channel AKT3)
- LOC103636233 (potassium channel KAT4)
- LOC103636639 (potassium channel KAT3)
- LOC103637774 (potassium channel KOR1)
- LOC103651425 (potassium channel AKT1)
- LOC542002 (potassium channel protein ZMK2)
- LOC542053 (potassium channel 4)
- LOC542145 (potassium channel 3)
- LOC542452 (potassium channel 5)
- LOC606477 (outward rectifying potassium channel 1)

Voltage-gated potassium cation channel (5):
LOC100284342, LOC103651301, LOC103632543, LOC100216822, LOC103647353

Cyclic nucleotide-gated cation channel (17):
Zm00001eb204250, LOC100191751, LOC100272382, LOC100286178, LOC100285121, LOC103627804, LOC103626042, LOC100281197, CNGC17_1, LOC103627435, LOC103629857, LOC103650266, LOC103639734, LOC100273558, Zm00001eb204240, LOC100285094, LOC103643044

Cation channel (5):
LOC103631754 LOC732770 LOC732836 Zm00001eb123920 Zm00001eb223470

MapMan bin: Solute transport > channels > VIC superfamily
Identifier: 24.3.2
Parent bin: Solute transport > channels
Child terms with annotated genes: Solute transport > channels > VIC superfamily > voltage-gated calcium cation channel (TPC) (1); Solute transport > channels > VIC superfamily > voltage-gated potassium cation channel (AKT/SKOR/GORK) (14); Solute transport > channels > VIC superfamily > voltage-gated potassium cation channel (TPK/KCO) (5); Solute transport > channels > VIC superfamily > cyclic nucleotide-gated cation channel (CNGC) (17); Solute transport > channels > VIC superfamily > cation channel (DMI1) (5)
